# Vesicle trafficking > endocytic trafficking > Retromer-mediated protein recycling > BLOC-1 regulatory complex > component BLOS2

Organism: Actinidia chinensis
Source: MapMan bin assignment (PLAZA 5.0)

Genes assigned to this bin (2):
- Actinidia17612
- Actinidia26277

Identifier: 22.4.2.4.2
Parent bin: Vesicle trafficking > endocytic trafficking > Retromer-mediated protein recycling > BLOC-1 regulatory complex
